Gluconeogenesis in Helicobacter hepaticus ATCC 51449

Class: Carbohydrate biosynthesis. Proteins placed by automatic annotation (unreviewed entries).

Member: pyruvate, water dikinase (EC 2.7.9.2). Genes: ppsA (HH_1824, Q7VF53)
  pyruvate + ATP + H2O = phosphoenolpyruvate + AMP + phosphate + 2 H(+) [RHEA:11364]
